Organism: Micromonospora echinofusca. Proteins placed by automatic annotation (unreviewed entries).

Sub-pathway: D-xylulose 5-phosphate from L-arabinose (bacterial route)
Step 1 of 3: L-arabinose isomerase (EC 5.3.1.4). Genes: araA (GA0070610_1955, A0A1C5G825)
  beta-L-arabinopyranose = L-ribulose [RHEA:14821]
Step 2 of 3: ribulokinase (EC 2.7.1.16). Genes: araB (GA0070610_2303, A0A1C5G8K5), araB (GA0070610_1949, A0A1C5G9L9)
  L-ribulose + ATP = L-ribulose 5-phosphate + ADP + H(+) [RHEA:22072]
  D-ribulose + ATP = D-ribulose 5-phosphate + ADP + H(+) [RHEA:17601]

Pathway: L-arabinose degradation via L-ribulose (carbohydrate degradation) in Micromonospora echinofusca.
